5-phospho-alpha-D-ribose 1-diphosphate biosynthesis in Pantoea agglomerans

Class: Metabolic intermediate biosynthesis. Proteins placed by automatic annotation (unreviewed entries).

Sub-pathway: 5-phospho-alpha-D-ribose 1-diphosphate from D-ribose 5-phosphate (route II)
Step 3 of 3: ribose 1,5-bisphosphate phosphokinase (EC 2.7.4.23). Genes: phnN (NCTC9381_02087, A0A379AE70)
  alpha-D-ribose 1,5-bisphosphate + ATP = 5-phospho-alpha-D-ribose 1-diphosphate + ADP [RHEA:20109]

Not placed at a step:
Member: phosphopentomutase (EC 5.4.2.7). Genes: deoB (NCTC9381_00972, A0A379AB73)
  alpha-D-ribose 1-phosphate = D-ribose 5-phosphate [RHEA:18793]
  2-deoxy-alpha-D-ribose 1-phosphate = 2-deoxy-D-ribose 5-phosphate [RHEA:27658]
